# Oxidative phosphorylation - Streptomyces argyrophylli
KEGG pathway sarg00190
Organism: Streptomyces argyrophylli (Prokaryotes > Bacteria > Actinomycetota > Streptomyces)
Genes are placed on KEGG's reference pathway by orthology. The organism may not use every step.
Class: Metabolism > Energy metabolism

## Reactions
- Succinate + Quinone => Fumarate + Hydroquinone. Quinone + Succinate <=> Hydroquinone + Fumarate (R02164, EC 1.3.5.1). Catalysed by succinate dehydrogenase flavoprotein subunit: HKX69_03510, HKX69_12195, HKX69_13165; succinate dehydrogenase iron-sulfur subunit: HKX69_03505, HKX69_12200, HKX69_13170; succinate dehydrogenase cytochrome b subunit: HKX69_03515, sdhC (HKX69_13155); succinate dehydrogenase membrane anchor subunit: HKX69_13160.
- Ubiquinone + NADH + H+ => Ubiquinol + NAD+. Ubiquinone + NADH + H+ + 4 H+ <=> Ubiquinol + NAD+ + 4 H+ (R11945, EC 7.1.1.2). Catalysed by NADH-quinone oxidoreductase subunit A: HKX69_14335, HKX69_14510; NADH-quinone oxidoreductase subunit B: HKX69_14330, HKX69_14505; NADH-quinone oxidoreductase subunit C: HKX69_14325, HKX69_14500; NADH-quinone oxidoreductase subunit D: HKX69_14495, HKX69_15310; NADH-quinone oxidoreductase subunit E: nuoE (HKX69_14490); NADH-quinone oxidoreductase subunit F: HKX69_05165, nuoF (HKX69_14485); NADH-quinone oxidoreductase subunit G: HKX69_14480; NADH-quinone oxidoreductase subunit H: HKX69_14320, nuoH (HKX69_14475); NADH-quinone oxidoreductase subunit I: HKX69_14315, nuoI (HKX69_14470); NADH-quinone oxidoreductase subunit J: HKX69_14310, HKX69_14465; NADH-quinone oxidoreductase subunit K: nuoK (HKX69_14305), nuoK (HKX69_14460); NADH-quinone oxidoreductase subunit L: HKX69_14300, nuoL (HKX69_14455); NADH-quinone oxidoreductase subunit M: HKX69_14295, HKX69_14450; NADH-quinone oxidoreductase subunit N: HKX69_14290, nuoN (HKX69_14445).

## Other genes on the map
- HKX69_05455: NAD(P)/FAD-dependent oxidoreductase [K03885; EC 1.6.5.9]
- HKX69_16690: FAD-dependent oxidoreductase [K03885; EC 1.6.5.9]
- HKX69_18390: NAD(P)/FAD-dependent oxidoreductase [K03885; EC 1.6.5.9]
- HKX69_20330: NAD(P)/FAD-dependent oxidoreductase [K03885; EC 1.6.5.9]
- HKX69_32335: NAD(P)/FAD-dependent oxidoreductase [K03885; EC 1.6.5.9]
- HKX69_25200: Rieske (2Fe-2S) protein [K03890; EC 7.1.1.8]
- HKX69_25205: cytochrome bc complex cytochrome b subunit [K03891; EC 7.1.1.8]
- HKX69_32790: ubiquinol-cytochrome c reductase cytochrome b subunit [K03891; EC 7.1.1.8]
- HKX69_25195: c-type cytochrome [K03889; EC 7.1.1.8]
- HKX69_26420: protoheme IX farnesyltransferase [K02257; EC 2.5.1.141]
- HKX69_25175: cytochrome c oxidase subunit 4 [K27109; EC 7.1.1.9]
- HKX69_25190: heme-copper oxidase subunit III [K02276; EC 7.1.1.9]
- ctaD (HKX69_02505): cytochrome c oxidase subunit I [K02274; EC 7.1.1.9]
- ctaD (HKX69_16705): cytochrome c oxidase subunit I [K02274; EC 7.1.1.9]
- ctaD (HKX69_25170): cytochrome c oxidase subunit I [K02274; EC 7.1.1.9]
- ctaD (HKX69_27360): cytochrome c oxidase subunit I [K02274; EC 7.1.1.9]
- HKX69_32760: cytochrome c oxidase subunit I [K02274; EC 7.1.1.9]
- coxB (HKX69_25165): cytochrome c oxidase subunit II [K02275; EC 7.1.1.9]
- HKX69_26440: heme A synthase [K02259; EC 1.17.99.9]
- HKX69_17650: cytochrome ubiquinol oxidase subunit I [K00425; EC 7.1.1.7]
- cydB (HKX69_17655): cytochrome d ubiquinol oxidase subunit II [K00426; EC 7.1.1.7]
- HKX69_10905: F0F1 ATP synthase subunit alpha [K02111; EC 7.1.2.2, 7.2.2.1]
- atpD (HKX69_10895): F0F1 ATP synthase subunit beta [K02112; EC 7.1.2.2, 7.2.2.1]
- HKX69_10900: F0F1 ATP synthase subunit gamma [K02115]
- HKX69_10910: F0F1 ATP synthase subunit delta [K02113]
- HKX69_10890: F0F1 ATP synthase subunit epsilon [K02114]
- atpB (HKX69_10925): F0F1 ATP synthase subunit A [K02108]
- HKX69_10915: F0F1 ATP synthase subunit B [K02109]
- atpE (HKX69_10920): ATP synthase F0 subunit C [K02110]
- HKX69_33625: V-type ATP synthase subunit A [K02117; EC 7.1.2.2, 7.2.2.1]
- HKX69_33630: V-type ATP synthase subunit B [K02118]
- HKX69_33635: V-type ATPase, D subunit [K02120]
- HKX69_33605: ATPase [K02123]
- HKX69_33610: ATPase [K02124]
- HKX69_15395: inorganic diphosphatase [K01507; EC 3.6.1.1]
- HKX69_18540: RNA degradosome polyphosphate kinase [K00937; EC 2.7.4.1]
- ppk2 (HKX69_19255): polyphosphate kinase 2 [K22468; EC 2.7.4.34]

## Modules complete in this genome
- NADH:quinone oxidoreductase, prokaryotes (M00144)
- Succinate dehydrogenase, prokaryotes (M00149)
- Cytochrome bc1 complex respiratory unit (M00151)
- Cytochrome c oxidase, prokaryotes (M00155)
- F-type ATPase, prokaryotes and chloroplasts (M00157)
